Organism: Agromyces luteolus. Proteins placed by automatic annotation (unreviewed entries).

Sub-pathway: AMP from ADP
Step 1 of 1: adenylate kinase (EC 2.7.4.3). Genes: adk (GLX25_10875, A0A7C9LYK6)
  AMP + ATP = 2 ADP [RHEA:12973]

Sub-pathway: AMP from adenine
Step 1 of 1: adenine phosphoribosyltransferase (EC 2.4.2.7). Genes: apt (GLX25_10480, A0A7C9I016)
  AMP + diphosphate = 5-phospho-alpha-D-ribose 1-diphosphate + adenine [RHEA:16609]

Pathway: AMP biosynthesis via salvage pathway (purine metabolism) in Agromyces luteolus.
